Molybdopterin biosynthesis in Propionibacterium freudenreichii sub freudenreichii 20271T

Genome GCF_000940845.1 (Actinomycetota); 10 of 12 orthologous groups present.

- ModA, ABC-type molybdate transport system, periplasmic component (COG0725): RM25_RS10100 (WP_044636419.1, 258 aa)
- ModB, ABC-type molybdate transport system, permease component (COG4149): RM25_RS10095 (WP_044636418.1, 694 aa)
- MoaA, GTP 3',8-cyclase MoaA (COG2896; EC 4.1.99.22): RM25_RS13310 (WP_052809190.1, 391 aa)
  GTP + AH2 + S-adenosyl-L-methionine = (8S)-3',8-cyclo-7,8-dihydroguanosine 5'-triphosphate + 5'-deoxyadenosine + L-methionine + A + H(+)
- MoaC, Molybdenum cofactor biosynthesis enzyme MoaC (COG0315; EC 4.6.1.17): RM25_RS10175 (WP_257009029.1, 182 aa)
  (8S)-3',8-cyclo-7,8-dihydroguanosine 5'-triphosphate = cyclic pyranopterin phosphate + diphosphate
- MoaE, Molybdopterin synthase catalytic subunit MoaE (COG0314; EC 2.8.1.12): RM25_RS10160 (WP_013162009.1, 139 aa)
  2 [molybdopterin-synthase sulfur-carrier protein]-C-terminal-Gly-aminoethanethioate + cyclic pyranopterin phosphate + H2O = molybdopterin + 2 [molybdopterin-synthase sulfur-carrier protein]-C-terminal Gly-Gly + 2 H(+)
- MoaD, Molybdopterin synthase sulfur carrier subunit MoaD (COG1977; EC 2.8.1.12): RM25_RS10155 (WP_055346827.1, 371 aa)
  2 [molybdopterin-synthase sulfur-carrier protein]-C-terminal-Gly-aminoethanethioate + cyclic pyranopterin phosphate + H2O = molybdopterin + 2 [molybdopterin-synthase sulfur-carrier protein]-C-terminal Gly-Gly + 2 H(+)
- MobA, Molybdopterin-guanine dinucleotide biosynthesis protein A (COG0746; EC 2.7.7.77): RM25_RS10110 (WP_044636877.1, 210 aa)
  Mo-molybdopterin + GTP + H(+) = Mo-molybdopterin guanine dinucleotide + diphosphate
- ThiF, Molybdopterin biosynthesis adenylyltransferase (COG0476; EC 2.7.7.80): RM25_RS07760 (WP_036942818.1, 407 aa), RM25_RS10165 (WP_036943402.1, 291 aa)
  [molybdopterin-synthase sulfur-carrier protein]-C-terminal Gly-Gly + ATP + H(+) = [molybdopterin-synthase sulfur-carrier protein]-C-terminal Gly-Gly-AMP + diphosphate
- MoeA, Molybdopterin Mo-transferase (COG0303; EC 2.10.1.1): RM25_RS08490 (WP_044636315.1, 428 aa), RM25_RS10170 (WP_230954671.1, 508 aa)
  adenylyl-molybdopterin + molybdate = Mo-molybdopterin + AMP + H(+)
- MoaB, Molybdopterin adenylyltransferase MoaB/MogA (COG0521; EC 2.7.7.75): RM25_RS10105 (WP_044636420.1, 168 aa), RM25_RS10180 (WP_230954672.1, 194 aa)
  molybdopterin + ATP + H(+) = adenylyl-molybdopterin + diphosphate
Not found in this genome: ModC (COG4148), MobB (COG1763)
